Tyrosine, Tryptophan, and Phenylalanine Metabolism in Cellulomonas carbonis T26
Subsystem of EMBL GEMs Cellulomonas carbonis T26, a genome-scale metabolic model of Cellulomonas carbonis T26. It holds 20 reactions and 20 genes.
The model file names no subsystems; reactions are grouped by the subsystem or pathway that their identifiers have in BiGG, VMH, KEGG or MetaCyc, so a group may be only a fragment of its pathway.

1. 3-deoxy-D-arabino-heptulosonate 7-phosphate synthetase, EC 2.5.1.54
   D-Erythrose 4-phosphate + H2O + Phosphoenolpyruvate -> 2-Dehydro-3-deoxy-D-arabino-heptonate 7-phosphate + Phosphate  (cytosol)
   Genes: WP_043606894.1

2. 3-dehydroquinate synthase, EC 4.2.3.4
   2-Dehydro-3-deoxy-D-arabino-heptonate 7-phosphate -> 3-Dehydroquinate + Phosphate  (cytosol)
   Genes: WP_043607643.1

3. 3-dehydroquinate dehydratase, irreversible, EC 4.2.1.10
   3-Dehydroquinate -> 3-Dehydroshikimate + H2O  (cytosol)
   Genes: WP_043607645.1 or WP_052426449.1

4. Shikimate dehydrogenase, EC 1.1.1.282
   3-Dehydroshikimate + H+ + Nicotinamide adenine dinucleotide phosphate - reduced <-> Nicotinamide adenine dinucleotide phosphate + Shikimate  (cytosol)
   Genes: WP_043610076.1

5. Shikimate kinase, EC 2.7.1.71
   ATP + Shikimate -> ADP + H+ + Shikimate 5-phosphate  (cytosol)
   Genes: WP_052426316.1

6. 3-phosphoshikimate 1-carboxyvinyltransferase, EC 2.5.1.19
   Phosphoenolpyruvate + Shikimate 5-phosphate <-> 5-O-(1-Carboxyvinyl)-3-phosphoshikimate + Phosphate  (cytosol)
   Genes: WP_043603254.1 or WP_081978940.1

7. Chorismate synthase, EC 4.2.3.5
   5-O-(1-Carboxyvinyl)-3-phosphoshikimate -> Chorismate + Phosphate  (cytosol)
   Genes: WP_043607642.1

8. Anthranilate synthase, EC 4.1.3.27
   Chorismate + L-Glutamine -> Anthranilate + L-Glutamate + H+ + Pyruvate  (cytosol)
   Genes: WP_081978679.1

9. Anthranilate phosphoribosyltransferase, EC 2.4.2.18
   Anthranilate + 5-Phospho-alpha-D-ribose 1-diphosphate -> Diphosphate + N-(5-Phospho-D-ribosyl)anthranilate  (cytosol)
   Genes: WP_043606909.1

10. Phosphoribosylanthranilate isomerase (irreversible), EC 5.3.1.24
   N-(5-Phospho-D-ribosyl)anthranilate -> 1-(2-Carboxyphenylamino)-1-deoxy-D-ribulose 5-phosphate  (cytosol)
   Genes: WP_043609690.1

11. Indole-3-glycerol-phosphate synthase, EC 4.1.1.48
   1-(2-Carboxyphenylamino)-1-deoxy-D-ribulose 5-phosphate + H+ -> C'-(3-Indolyl)-glycerol 3-phosphate + CO2 + H2O  (cytosol)
   Genes: WP_043607755.1

12. Tryptophan synthase (indoleglycerol phosphate), EC 4.2.1.20
   C'-(3-Indolyl)-glycerol 3-phosphate + L-Serine -> Glyceraldehyde 3-phosphate + H2O + L-Tryptophan  (cytosol)
   Genes: WP_043607749.1 and WP_081978812.1

13. Tryptophan synthase (indoleglycerol phosphate), EC 4.2.1.20
   C'-(3-Indolyl)-glycerol 3-phosphate -> Glyceraldehyde 3-phosphate + Indole  (cytosol)
   Genes: WP_043607749.1 and WP_081978812.1

14. Tryptophan synthase (indole), EC 4.2.1.20
   Indole + L-Serine -> H2O + L-Tryptophan  (cytosol)
   Genes: WP_043607749.1 and WP_081978812.1

15. Phenylalanine transaminase, EC 2.6.1.9
   2-Oxoglutarate + L-Phenylalanine <-> L-Glutamate + Phenylpyruvate  (cytosol)
   Genes: WP_043602243.1 or WP_043609061.1 or WP_081978470.1

16. Tyrosine transaminase, EC 2.6.1.1, 2.6.1.5, 2.6.1.57
   2-Oxoglutarate + L-Tyrosine <-> 3-(4-Hydroxyphenyl)pyruvate + L-Glutamate  (cytosol)
   Genes: WP_043602243.1 or WP_043609061.1

17. Indolepyruvate ferredoxin oxidoreductase (phenylpyvurate)
   Coenzyme A + Phenylpyruvate + Ferredoxin (oxidized form 4:2) <-> CO2 + H+ + Phenylacetyl-CoA + Ferredoxin (reduced form 4:2)  (cytosol)

18. Chorismate mutase, EC 5.4.99.5
   Chorismate -> Prephenate  (cytosol)
   Genes: WP_043603532.1

19. Prephenate dehydrogenase, EC 1.3.1.12
   Nicotinamide adenine dinucleotide + Prephenate -> 3-(4-Hydroxyphenyl)pyruvate + CO2 + Nicotinamide adenine dinucleotide - reduced  (cytosol)
   Genes: WP_081978940.1

20. Prephenate dehydratase, EC 4.2.1.91
   H+ + Prephenate -> CO2 + H2O + Phenylpyruvate  (cytosol)
   Genes: WP_043606514.1

Genes: WP_043606909.1, WP_081978679.1, WP_043603532.1, WP_043607642.1, WP_043606894.1, WP_043607643.1, WP_043607645.1, WP_052426449.1, WP_043607755.1, WP_043602243.1, WP_043609061.1, WP_081978470.1, WP_081978940.1, WP_043606514.1, WP_043609690.1, WP_043603254.1, WP_043610076.1, WP_052426316.1, WP_043607749.1, WP_081978812.1